Organism: Candidatus Pantoea varia. Proteins placed by automatic annotation (unreviewed entries).

Sub-pathway: L-glutamate and succinate from L-arginine
Step 1 of 5: arginine N-succinyltransferase (EC 2.3.1.109). Genes: astA (SAMN05428971_1325, A0A1I4YQY7)
  succinyl-CoA + L-arginine = N(2)-succinyl-L-arginine + CoA + H(+) [RHEA:15185]
Step 2 of 5: N-succinylarginine dihydrolase (EC 3.5.3.23). Genes: astB (SAMN05428971_1323, A0A1I4YQW1)
  N(2)-succinyl-L-arginine + 2 H2O + 2 H(+) = N(2)-succinyl-L-ornithine + 2 NH4(+) + CO2 [RHEA:19533]
Step 4 of 5: succinylglutamate-semialdehyde dehydrogenase (EC 1.2.1.71). Genes: astD (SAMN05428971_1324, A0A1I4YS37)
  N-succinyl-L-glutamate 5-semialdehyde + NAD(+) + H2O = N-succinyl-L-glutamate + NADH + 2 H(+) [RHEA:10812]
Step 5 of 5: succinylglutamate desuccinylase (EC 3.5.1.96). Genes: astE (SAMN05428971_1322, A0A1I4YQR2)
  N-succinyl-L-glutamate + H2O = L-glutamate + succinate [RHEA:15169]

Pathway: L-arginine degradation via AST pathway (amino-acid degradation) in Candidatus Pantoea varia.
